A KEGG organism pathway
Organism: Streptomyces yunnanensis (Prokaryotes > Bacteria > Actinomycetota > Streptomyces)
Derived from the reference map by orthology, which does not show that the pathway is active here.

[Reactions]
* L-Selenocysteine => L-Alanine + Hydrogen selenide. L-Selenocysteine + Reduced acceptor <=> Hydrogen selenide + L-Alanine + Acceptor (R03599, EC 4.4.1.16). Catalysed by cysteine desulfurase / selenocysteine lyase: MOV08_04650, MOV08_11210, MOV08_30775.
* Selenate => Adenylyl selenate. ATP + Selenate <=> Diphosphate + Adenylyl selenate (R04929, EC 2.7.7.4). Catalysed by sulfate adenylyltransferase subunit 1: MOV08_11440; sulfate adenylyltransferase subunit 2: cysD (MOV08_11435).
* Se-Methyl-L-selenocysteine => Methaneselenol. Se-Methyl-L-selenocysteine + H2O <=> Pyruvate + Ammonia + Methaneselenol (R09366, EC 4.4.1.1). Catalysed by cystathionine gamma-lyase: MOV08_20950.
* L-Selenocysteine => L-Selenocystathionine. O-Phosphorylhomoserine + L-Selenocysteine <=> L-Selenocystathionine + Orthophosphate (R04944, EC 2.5.1.48). Catalysed by cystathionine gamma-synthase: MOV08_16510.
* Selenohomocysteine => L-Selenomethionine. Selenohomocysteine + 5-Methyltetrahydropteroyltri-L-glutamate <=> L-Selenomethionine + Tetrahydropteroyltri-L-glutamate (R09365, EC 2.1.1.13, 2.1.1.14). Catalysed by 5-methyltetrahydrofolate--homocysteine methyltransferase: metH (MOV08_32160); 5-methyltetrahydropteroyltriglutamate--homocysteine methyltransferase: metE (MOV08_38195).
* L-Selenomethionine => Methaneselenol. L-Selenomethionine + H2O <=> Methaneselenol + Ammonia + 2-Oxobutanoate (R04770, EC 4.4.1.1). Catalysed by cystathionine gamma-lyase: MOV08_20950.
* L-Selenomethionine => Selenomethionyl-tRNA(Met). ATP + L-Selenomethionine + tRNA(Met) <=> AMP + Diphosphate + Selenomethionyl-tRNA(Met) (R04773, EC 6.1.1.10). Catalysed by methionyl-tRNA synthetase: metG (MOV08_21910), MOV08_42030.
* L-Selenocysteine => L-Selenocystathionine. O-Succinyl-L-homoserine + L-Selenocysteine <=> L-Selenocystathionine + Succinate (R04946, EC 2.5.1.48). Catalysed by cystathionine gamma-synthase: MOV08_16510.
* Selenate => Selenite. Selenite + H2O + Ferricytochrome c <=> Selenate + Ferrocytochrome c (R07229, EC 1.97.1.9). Catalysed by putative selenate reductase molybdopterin-binding subunit: MOV08_35725.
* Selenite => Hydrogen selenide. Hydrogen selenide + 3 NADP+ + 3 H2O <=> Selenite + 3 NADPH + 5 H+ (R03596, EC 1.8.1.9). Catalysed by thioredoxin reductase (NADPH): MOV08_02140, trxB (MOV08_21390).
* Methylselenic acid => Methaneselenol. 2 NADPH + 2 H+ + Methylselenic acid <=> 2 NADP+ + 2 H2O + Methaneselenol (R09372, EC 1.8.1.9). Catalysed by thioredoxin reductase (NADPH): MOV08_02140, trxB.

Name of this pathway: Selenocompound metabolism - Streptomyces yunnanensis
KEGG pathway syun00450
Class: Metabolism > Metabolism of other amino acids
